Organism: Schrenkiella parvula
Source: MapMan bin assignment (PLAZA 5.0)

Genes assigned to this bin (9):
Sp1g22430, Sp3g12080, Sp3g21970, Sp6g25550, Sp6g18300, Sp4g15510, Sp3g11680, Sp4g10820, Sp1g41100

MapMan bin: Protein homeostasis > protein quality control > Hsp60 chaperone system > chaperone (Hsp60)
Identifier: 19.1.7.1
Parent bin: Protein homeostasis > protein quality control > Hsp60 chaperone system
